Ether lipid metabolism in Klebsiella huaxiensis
Subsystem of 2153354.10 (emmamglass/ProbioticsAndWomensHealth), a genome-scale metabolic model of Klebsiella huaxiensis. It holds 3 reactions and 4 genes.
The model file names no subsystems; reactions are grouped by the subsystem or pathway that their identifiers have in BiGG, VMH, KEGG or MetaCyc, so a group may be only a fragment of its pathway.
Gene identifiers with a prefix, such as buo:BRPE64_BCDS11410, appear to be sequence matches in KEGG and can belong to other species.

- Plasmenylethanolamine + H2O ⇌ 2-Acyl-1-(1-alkenyl)-sn-glycero-3-phosphate + H+ + Aminoethanol in the cytosol. R07385 (EC 3.1.4.4), encoded by buo:BRPE64_BCDS11410 or ppul:RO07_21795 or xtn:FD63_09840.
- 1-Radyl-2-acyl-sn-glycero-3-phosphocholine + H2O ⇌ 1-Alkyl-sn-glycero-3-phosphocholine + Carboxylic acid + H+ in the cytosol. Plasmanylcholine 2-acylhydrolase (EC 3.1.1.4), encoded by klw:DA718_28265.
- H2O + Plasmenylethanolamine ⇌ 1-Alkenylglycerophosphoethanolamine + Carboxylic acid + H+ in the cytosol. Plasmenylethanolamine 2-acylhydrolase (EC 3.1.1.4), encoded by klw:DA718_28265.